Organism: Candidatus Jettenia caeni. Proteins placed by automatic annotation (unreviewed entries).

Sub-pathway: L-glutamate 5-semialdehyde from L-glutamate
Step 1 of 2: glutamate 5-kinase (EC 2.7.2.11). Genes: proB (KSU1_D0960, I3IRC4)
  L-glutamate + ATP = L-glutamyl 5-phosphate + ADP [RHEA:14877]
Step 2 of 2: glutamate-5-semialdehyde dehydrogenase (EC 1.2.1.41). Genes: proA (KSU1_D0535, I3IQ49)
  L-glutamate 5-semialdehyde + phosphate + NADP(+) = L-glutamyl 5-phosphate + NADPH + H(+) [RHEA:19541]

Sub-pathway: L-proline from L-glutamate 5-semialdehyde
Step 1 of 1: pyrroline-5-carboxylate reductase (EC 1.5.1.2). Genes: proC (KSU1_C1163, I3IM14)
  L-proline + NADP(+) = (S)-1-pyrroline-5-carboxylate + NADPH + 2 H(+) [RHEA:14109]
  L-proline + NAD(+) = (S)-1-pyrroline-5-carboxylate + NADH + 2 H(+) [RHEA:14105]

Pathway: L-proline biosynthesis (amino-acid biosynthesis) in Candidatus Jettenia caeni.
